Transferases: glycosyltransferases (EC 2.4) in the metabolic network bigg_iYO844 of Bacillus subtilis (strain 168)

- Purine-nucleoside phosphorylase (Inosine) (PUNP5): alpha-D-ribose 1-phosphate + hypoxanthine <=> inosine + phosphate [cytoplasm]. Genes: deoD or pupG. EC 2.4.2.1
- Purine-nucleoside phosphorylase (Adenosine) (PUNP1): alpha-D-ribose 1-phosphate + adenine <=> adenosine + phosphate [cytoplasm]. Genes: deoD or pupG. EC 2.4.2.1
- Glycogen synthase (ADPGlc) (GLCS1): ADP-alpha-D-glucose => ADP + alpha-maltotetraose [cytoplasm]. Genes: glgA. EC 2.4.1.21
- Guanine phosphoribosyltransferase (GUAPRT): GMP + diphosphate <=> 5-phospho-alpha-D-ribose 1-diphosphate + guanine [cytoplasm]. Genes: hprT. EC 2.4.2.8
- Hypoxanthine phosphoribosyltransferase (Hypoxanthine) (HXPRT): IMP + diphosphate <=> 5-phospho-alpha-D-ribose 1-diphosphate + hypoxanthine [cytoplasm]. Genes: hprT. EC 2.4.2.8
- Purine-nucleoside phosphorylase (Deoxyadenosine) (PUNP2): 2-deoxy-alpha-D-ribose 1-phosphate + adenine <=> 2'-deoxyadenosine + phosphate [cytoplasm]. Genes: deoD or pupG. EC 2.4.2.1
- Purine-nucleoside phosphorylase (Guanosine) (PUNP3): alpha-D-ribose 1-phosphate + guanine <=> guanosine + phosphate [cytoplasm]. Genes: deoD or pupG. EC 2.4.2.1
- Purine-nucleoside phosphorylase (Deoxyguanosine) (PUNP4): 2-deoxy-alpha-D-ribose 1-phosphate + guanine <=> 2'-deoxyguanosine + phosphate [cytoplasm]. Genes: deoD or pupG. EC 2.4.2.1
- Purine-nucleoside phosphorylase (Deoxyinosine) (PUNP6): 2-deoxy-alpha-D-ribose 1-phosphate + hypoxanthine <=> 2'-deoxyinosine + phosphate [cytoplasm]. Genes: deoD or pupG. EC 2.4.2.1
- Purine nucleoside phosphorylase nebularine (PUNP8): Purine + alpha-D-ribose 1-phosphate <=> Nebularine + phosphate [cytoplasm]. Genes: deoD or pupG. EC 2.4.2.1
- UDP-N-acetylglucosamine-N-acetylmuramyl-(pentapeptide)pyrophosphoryl-undecaprenol N-acetylglucosamine transferase (UAGPT3): UDP-N-acetyl-alpha-D-glucosamine + Undecaprenyl-diphospho-N-acetylmuramoyl-L-alanyl-D-glutamyl-meso-2,6-diaminopimeloyl-D-alanyl-D-alanine => UDP + H(+) + Undecaprenyl-diphospho-N-acetylmuramoyl-(N-acetylglucosamine)-L-ala-D-glu-meso-2,6-diaminopimeloyl-D-ala-D-ala [cytoplasm]. Genes: murG. EC 2.4.1.227
- ATP phosphoribosyltransferase (ATPPRT): diphosphate + 1-(5-Phosphoribosyl)-ATP <=> 5-phospho-alpha-D-ribose 1-diphosphate + ATP + 3 H(+) [cytoplasm]. Genes: hisG. EC 2.4.2.17
- Glutamine phosphoribosyldiphosphate amidotransferase (GLUPRT): 5-phospho-alpha-D-ribose 1-diphosphate + L-glutamine + H2O => diphosphate + 5-phospho-beta-D-ribosylamine + L-glutamate [cytoplasm]. Genes: purF. EC 2.4.2.14
- NAPRTase (rev) (NAPRT): nicotinate beta-D-ribonucleotide + diphosphate <=> 5-phospho-alpha-D-ribose 1-diphosphate + H(+) + nicotinate [cytoplasm]. Genes: pncB. EC 2.4.2.11
- Nicotinate-nucleotide diphosphorylase (carboxylating) (NNDPR): 5-phospho-alpha-D-ribose 1-diphosphate + 2 H(+) + quinolinate => nicotinate beta-D-ribonucleotide + diphosphate + CO2 [cytoplasm]. Genes: nadC. EC 2.4.2.19
- Orotate phosphoribosyltransferase (ORPT): orotidine 5'-phosphate + diphosphate <=> 5-phospho-alpha-D-ribose 1-diphosphate + orotate [cytoplasm]. Genes: pyrE. EC 2.4.2.10
- Purine nucleoside phosphorylase (PNP): beta-nicotinamide D-riboside + phosphate <=> alpha-D-ribose 1-phosphate + H(+) + nicotinamide [cytoplasm]. Genes: deoD or pupG. EC 2.4.2.1
- Purine-nucleoside phosphorylase (Xanthosine) (PUNP7): alpha-D-ribose 1-phosphate + xanthine <=> xanthosine + phosphate [cytoplasm]. Genes: deoD or pupG. EC 2.4.2.1
- Pyrimidine-nucleoside phosphorylase (cytosine) (PYNP1): alpha-D-ribose 1-phosphate + cytosine <=> cytidine + phosphate [cytoplasm]. Genes: pdp. EC 2.4.2.2
- Xanthine phosphoribosyltransferase (XPPT): 5-phospho-alpha-D-ribose 1-diphosphate + xanthine => XMP + diphosphate [cytoplasm]. Genes: xpt. EC 2.4.2.22
- Adenine phosphoribosyltransferase (ADPT): 5-phospho-alpha-D-ribose 1-diphosphate + adenine => diphosphate + AMP [cytoplasm]. Genes: apt. EC 2.4.2.7
- Anthranilate phosphoribosyltransferase (ANPRT): 5-phospho-alpha-D-ribose 1-diphosphate + anthranilate => diphosphate + N-(5-phospho-beta-D-ribosyl)anthranilate [cytoplasm]. Genes: trpD. EC 2.4.2.18
- Pyrimidine-nucleoside phosphorylase (uracil) (PYNP2r): uridine + phosphate <=> alpha-D-ribose 1-phosphate + uracil [cytoplasm]. Genes: pdp. EC 2.4.2.2
- Thymidine phosphorylase (TMDPP): 2-deoxy-alpha-D-ribose 1-phosphate + thymine <=> thymidine + phosphate [cytoplasm]. Genes: pdp. EC 2.4.2.2
- Deoxyuridine phosphorylase (DURIPP): 2-deoxy-alpha-D-ribose 1-phosphate + uracil <=> 2'-deoxyuridine + phosphate [cytoplasm]. Genes: pdp. EC 2.4.2.2
- Maltose phosphorylase (MPL): D-maltose + phosphate => D-glucose + beta-D-glucose 1-phosphate [cytoplasm]. Genes: mdxK. EC 2.4.1.8
- Uracil phosphoribosyltransferase (UPPRT): 5-phospho-alpha-D-ribose 1-diphosphate + uracil => diphosphate + UMP [cytoplasm]. Genes: upp. EC 2.4.2.9
